Organism: Mycolicibacterium celeriflavum. Proteins placed by automatic annotation (unreviewed entries).

Other members. Genes: MCEL_42680 (A0A1X0BRN0)

Pathway: protein glycosylation (protein modification) in Mycolicibacterium celeriflavum.
